Organism: Varroa destructor. Proteins placed by automatic annotation (unreviewed entries).

Sub-pathway: CDP-diacylglycerol from sn-glycerol 3-phosphate
Step 3 of 3: phosphatidate cytidylyltransferase (EC 2.7.7.41). Genes: LOC111247659 (A0A7M7JMY8), LOC111252259 (A0A7M7KEC6)
  a 1,2-diacyl-sn-glycero-3-phosphate + CTP + H(+) = a CDP-1,2-diacyl-sn-glycerol + diphosphate [RHEA:16229]

Not placed at a step:
Other members. Genes: LOC111252259 (A0A7M7MI50)

Pathway: CDP-diacylglycerol biosynthesis (phospholipid metabolism) in Varroa destructor.
